S-adenosyl-L-methionine biosynthesis in [Bacillus] selenitireducens MLS10

Class: Amino-acid biosynthesis. Proteins placed by automatic annotation (unreviewed entries).

Sub-pathway: S-adenosyl-L-methionine from L-methionine
Step 1 of 1: methionine adenosyltransferase (EC 2.5.1.6). Genes: metK (Bsel_1229, D6XSF5)
  L-methionine + ATP + H2O = S-adenosyl-L-methionine + phosphate + diphosphate [RHEA:21080]
